Organism: Halobacillus trueperi. Proteins placed by automatic annotation (unreviewed entries).

Member: glycerol-3-phosphate dehydrogenase [NAD(P)(+)] (EC 1.1.1.94); glycerol-3-phosphate dehydrogenase (NAD(+)) (EC 1.1.1.8). Genes: gpsA (DYE48_09225, A0A3E0J9V8)
  sn-glycerol 3-phosphate + NAD(+) = dihydroxyacetone phosphate + NADH + H(+) [RHEA:11092]
  sn-glycerol 3-phosphate + NADP(+) = dihydroxyacetone phosphate + NADPH + H(+) [RHEA:11096]
Member: heptaprenylglyceryl phosphate synthase (EC 2.5.1.n9). Genes: pcrB (DYE48_10945, A0A3E0J8F2)
  sn-glycerol 1-phosphate + all-trans-heptaprenyl diphosphate = 3-heptaprenyl-sn-glycero-1-phosphate + diphosphate [RHEA:33495]

Pathway: glycerophospholipid metabolism (membrane lipid metabolism) in Halobacillus trueperi.
